MapMan bin: Chromatin organisation > DNA methylation > RNA-directed DNA methylation (RdDM) pathway > DNA methylation accessory complex (DDR) > component DMS3
Species: Triticum dicoccoides
Database: MapMan bin assignment (PLAZA 5.0)
Identifier: 12.5.1.14.2
Parent bin: Chromatin organisation > DNA methylation > RNA-directed DNA methylation (RdDM) pathway > DNA methylation accessory complex (DDR)

Genes assigned to this bin (2):
- LOC119272109 (protein DEFECTIVE IN MERISTEM SILENCING 3-like)
- LOC119275612 (protein DEFECTIVE IN MERISTEM SILENCING 3-like)
